Complex: Predicted complex IVD-KIR3DL2-PDLIM4
Organism: Homo sapiens
Complex Portal accession: CPX-15606

Components:
- IVD (Isovaleryl-CoA dehydrogenase, mitochondrial, UniProt P26440)
- KIR3DL2 (Killer cell immunoglobulin-like receptor 3DL2, UniProt P43630)
- PDLIM4 (PDZ and LIM domain protein 4, UniProt P50479)

hu.MAP: huMAP3_09453.1
Evidence: machine learning method evidence used in automatic assertion (ECO:0008004)